Proteasomal Pup-dependent pathway in [Brevibacterium] flavum

Class: Protein degradation. Proteins placed by automatic annotation (unreviewed entries).

Other members. Genes: pup (YH66_07910, A0A0F6SR76), pafA (YH66_07905, A0A0F6WQQ2)
